MapMan bin: Chromatin organisation > nucleosome remodeling > SWI/SNF chromatin remodeling complexes > core modules > component SWP73
Species: Utricularia gibba
Database: MapMan bin assignment (PLAZA 5.0)
Identifier: 12.4.1.1.3
Parent bin: Chromatin organisation > nucleosome remodeling > SWI/SNF chromatin remodeling complexes > core modules

Genes assigned to this bin (2):
- unitig_26.g9285
- unitig_748.g8693
